Organism: Chryseobacterium bernardetii. Proteins placed by automatic annotation (unreviewed entries).

Sub-pathway: D-alanine from L-alanine
Step 1 of 1: alanine racemase (EC 5.1.1.1). Genes: EG339_05555 (A0A3G6TLN6)
  L-alanine = D-alanine [RHEA:20249]

Pathway: D-alanine biosynthesis (amino-acid biosynthesis) in Chryseobacterium bernardetii.
